# Lysine degradation - Vibrio tubiashii
KEGG pathway vtu00310
Organism: Vibrio tubiashii (Prokaryotes > Bacteria > other Gammaproteobacteria > Vibrio)
The steps and any description are KEGG's general ones. This genome's genes are matched to them by orthology.
Only part of this genome's gene assignments is listed here.
Class: Metabolism > Amino acid metabolism

## Reactions
5-Oxopentanoate <=> Glutarate. 5-Oxopentanoate + NAD+ + H2O <=> Glutarate + NADH + H+ (R02401, EC 1.2.1.20). Catalysed by succinate-semialdehyde dehydrogenase / glutarate-semialdehyde dehydrogenase: gabD (IX91_23095).
(S)-2-Hydroxyglutarate => 2-Oxoglutarate. (S)-2-Hydroxyglutarate + Quinone <=> 2-Oxoglutarate + Hydroquinone (R12217, EC 1.1.5.13). Catalysed by (S)-2-hydroxyglutarate dehydrogenase: IX91_03670.
Crotonoyl-CoA => (S)-3-Hydroxybutanoyl-CoA. (S)-3-Hydroxybutanoyl-CoA <=> Crotonoyl-CoA + H2O (R03026, EC 4.2.1.17). Catalysed by 3-hydroxyacyl-CoA dehydrogenase / enoyl-CoA hydratase / 3-hydroxybutyryl-CoA epimerase: fadJ (IX91_04825); 3-hydroxyacyl-CoA dehydrogenase / enoyl-CoA hydratase / 3-hydroxybutyryl-CoA epimerase / enoyl-CoA isomerase: fadB (IX91_15325).
(S)-3-Hydroxybutanoyl-CoA <=> Acetoacetyl-CoA. (S)-3-Hydroxybutanoyl-CoA + NAD+ <=> Acetoacetyl-CoA + NADH + H+ (R01975, EC 1.1.1.35). Catalysed by 3-hydroxyacyl-CoA dehydrogenase / enoyl-CoA hydratase / 3-hydroxybutyryl-CoA epimerase: fadJ; 3-hydroxyacyl-CoA dehydrogenase / enoyl-CoA hydratase / 3-hydroxybutyryl-CoA epimerase / enoyl-CoA isomerase: fadB.
Acetoacetyl-CoA => Acetyl-CoA. 2 Acetyl-CoA <=> CoA + Acetoacetyl-CoA (R00238, EC 2.3.1.9). Catalysed by acetyl-CoA C-acetyltransferase: IX91_17095, IX91_20220, IX91_20835.
L-Lysine <=> D-Lysine (R00460, EC 5.1.1.10). Catalysed by amino-acid racemase: IX91_20205.
[Dihydrolipoyllysine-residue succinyltransferase] S-glutaryldihydrolipoyllysine => Glutaryl-CoA. Glutaryl-CoA + Enzyme N6-(dihydrolipoyl)lysine <=> CoA + [Dihydrolipoyllysine-residue succinyltransferase] S-glutaryldihydrolipoyllysine (R02571, EC 2.3.1.61). Catalysed by 2-oxoglutarate dehydrogenase E2 component (dihydrolipoamide succinyltransferase): IX91_04140.
Enzyme N6-(dihydrolipoyl)lysine => Enzyme N6-(lipoyl)lysine. Enzyme N6-(dihydrolipoyl)lysine + NAD+ <=> Enzyme N6-(lipoyl)lysine + NADH + H+ (R07618, EC 1.8.1.4). Catalysed by dihydrolipoyl dehydrogenase: IX91_02315.
